One subsystem of EMBL GEMs Saccharibacillus kuerlensis DSM 22868, a genome-scale metabolic model of Saccharibacillus kuerlensis DSM 22868: 98 reactions and 43 genes.
The model file names no subsystems; reactions are grouped by the subsystem or pathway that their identifiers have in BiGG, VMH, KEGG or MetaCyc, so a group may be only a fragment of its pathway.

- 1,2-Diacyl-sn-glycerol (didodecanoyl, n-C12:0) [periplasm] => 1,2-Diacyl-sn-glycerol (didodecanoyl, n-C12:0) [cytosol]. 1,2 diacylglycerol transport via flipping (periplasm to cytoplasm, n-C12:0), no gene assigned.
- 1,2-Diacyl-sn-glycerol (ditetradecanoyl, n-C14:0) [periplasm] => 1,2-Diacyl-sn-glycerol (ditetradecanoyl, n-C14:0) [cytosol]. 1,2 diacylglycerol transport via flipping (periplasm to cytoplasm, n-C14:0), no gene assigned.
- 1,2-Diacyl-sn-glycerol (ditetradec-7-enoyl, n-C14:1) [periplasm] => 1,2-Diacyl-sn-glycerol (ditetradec-7-enoyl, n-C14:1) [cytosol]. 1,2 diacylglycerol transport via flipping (periplasm to cytoplasm, n-C14:1), no gene assigned.
- 1,2-Diacyl-sn-glycerol (dihexadecanoyl, n-C16:0) [periplasm] => 1,2-Diacyl-sn-glycerol (dihexadecanoyl, n-C16:0) [cytosol]. 1,2 diacylglycerol transport via flipping (periplasm to cytoplasm, n-C16:0), no gene assigned.
- 1,2-Diacyl-sn-glycerol (dihexadec-9-enoyl, n-C16:1) [periplasm] => 1,2-Diacyl-sn-glycerol (dihexadec-9-enoyl, n-C16:1) [cytosol]. 1,2 diacylglycerol transport via flipping (periplasm to cytoplasm, n-C16:1), no gene assigned.
- 1,2-Diacyl-sn-glycerol (dioctadecanoyl, n-C18:0) [periplasm] => 1,2-Diacyl-sn-glycerol (dioctadecanoyl, n-C18:0) [cytosol]. 1,2 diacylglycerol transport via flipping (periplasm to cytoplasm, n-C18:0), no gene assigned.
- 1,2-Diacyl-sn-glycerol (dioctadec-11-enoyl, n-C18:1) [periplasm] => 1,2-Diacyl-sn-glycerol (dioctadec-11-enoyl, n-C18:1) [cytosol]. 1,2 diacylglycerol transport via flipping (periplasm to cytoplasm, n-C18:1), no gene assigned.
- (R)-Propane-1,2-diol [periplasm] <=> (R)-Propane-1,2-diol [cytosol]. (R)-Propane-1,2-diol facilitated transport (periplasm), no gene assigned.
- 2-hexadecanoyl-sn-glycerol 3-phosphate [periplasm] => 2-hexadecanoyl-sn-glycerol 3-phosphate [cytosol]. 2-Acyl-sn-glycero-3-phosphatidate (n-C16:0) transporter via facilitated diffusion (periplasm), no gene assigned.
- 2-hexadec-9-enoyl-sn-glycerol 3-phosphate [periplasm] => 2-hexadec-9-enoyl-sn-glycerol 3-phosphate [cytosol]. 2-Acyl-sn-glycero-3-phosphatidate (n-C16:1) transporter via facilitated diffusion (periplasm), no gene assigned.
- 2-Acyl-sn-glycero-3-phosphoethanolamine (n-C12:0) [periplasm] => 2-Acyl-sn-glycero-3-phosphoethanolamine (n-C12:0) [cytosol]. 2-Acyl-sn-glycero-3-phosphoethanolamine (n-C12:0) transporter via facilitated diffusion (periplasm), no gene assigned.
- 2-Acyl-sn-glycero-3-phosphoethanolamine (n-C14:0) [periplasm] => 2-Acyl-sn-glycero-3-phosphoethanolamine (n-C14:0) [cytosol]. 2-Acyl-sn-glycero-3-phosphoethanolamine (n-C14:0) transporter via facilitated diffusion (periplasm), no gene assigned.
- 2-Acyl-sn-glycero-3-phosphoethanolamine (n-C14:1) [periplasm] => 2-Acyl-sn-glycero-3-phosphoethanolamine (n-C14:1) [cytosol]. 2-Acyl-sn-glycero-3-phosphoethanolamine (n-C14:1) transporter via facilitated diffusion (periplasm), no gene assigned.
- 2-Acyl-sn-glycero-3-phosphoethanolamine (n-C16:0) [periplasm] => 2-Acyl-sn-glycero-3-phosphoethanolamine (n-C16:0) [cytosol]. 2-Acyl-sn-glycero-3-phosphoethanolamine (n-C16:0) transporter via facilitated diffusion (periplasm), no gene assigned.
- 2-Acyl-sn-glycero-3-phosphoethanolamine (n-C16:1) [periplasm] => 2-Acyl-sn-glycero-3-phosphoethanolamine (n-C16:1) [cytosol]. 2-Acyl-sn-glycero-3-phosphoethanolamine (n-C16:1) transporter via facilitated diffusion (periplasm), no gene assigned.
- 2-Acyl-sn-glycero-3-phosphoethanolamine (n-C18:0) [periplasm] => 2-Acyl-sn-glycero-3-phosphoethanolamine (n-C18:0) [cytosol]. 2-Acyl-sn-glycero-3-phosphoethanolamine (n-C18:0) transporter via facilitated diffusion (periplasm), no gene assigned.
- 2-Acyl-sn-glycero-3-phosphoglycerol (n-C12:0) [periplasm] => 2-Acyl-sn-glycero-3-phosphoglycerol (n-C12:0) [cytosol]. 2-Acyl-sn-glycero-3-phosphoglycerol (n-C12:0) transporter via facilitated diffusion (periplasm), no gene assigned.
- 2-Acyl-sn-glycero-3-phosphoglycerol (n-C14:0) [periplasm] => 2-Acyl-sn-glycero-3-phosphoglycerol (n-C14:0) [cytosol]. 2-Acyl-sn-glycero-3-phosphoglycerol (n-C14:0) transporter via facilitated diffusion (periplasm), no gene assigned.
- 2-Acyl-sn-glycero-3-phosphoglycerol (n-C18:1) [periplasm] => 2-Acyl-sn-glycero-3-phosphoglycerol (n-C18:1) [cytosol]. 2-Acyl-sn-glycero-3-phosphoglycerol (n-C18:1) transporter via facilitated diffusion (periplasm), no gene assigned.
- H+ [periplasm] + 3-Oxoadipate [periplasm] <=> H+ [cytosol] + 3-Oxoadipate [cytosol]. 3OXOADPt LPAREN pp RPAREN, no gene assigned.
- H+ [periplasm] + 4-Hydroxyphenylacetate [periplasm] => H+ [cytosol] + 4-Hydroxyphenylacetate [cytosol]. 4 hydroxyphenylacetate transport in via proton symport periplasm, encoded by WP_018976169.1.
- Adenine [periplasm] + H+ [periplasm] <=> Adenine [cytosol] + H+ [cytosol]. Adenine transport via proton symport (reversible) (periplasm), encoded by WP_018978454.1.
- ATP [cytosol] + H2O [cytosol] + D-Alanyl-D-alanine [periplasm] => ADP [cytosol] + D-Alanyl-D-alanine [cytosol] + H+ [cytosol] + Phosphate [cytosol]. D-alanyl-D-alanine (DalaDala) transport via ABC system (periplasm), encoded by (WP_018976045.1 and WP_018976046.1 and WP_018976047.1 and WP_018977380.1 and WP_018978666.1) or (WP_018976045.1 and WP_018976047.1 and WP_018976955.1 and WP_018977380.1 and WP_018978666.1).
- Phosphoenolpyruvate [cytosol] + L-Ascorbate [periplasm] => L-ascorbate-6-phosphate [cytosol] + Pyruvate [cytosol]. L-ascorbate transport via PEP:Pyr PTS (periplasm), no gene assigned.
- L-Aspartate [periplasm] + H+ [periplasm] => L-Aspartate [cytosol] + H+ [cytosol]. L-aspartate transport in via proton symport (periplasm), encoded by WP_018975920.1.
- Butyrate (n-C4:0) [periplasm] + H+ [periplasm] <=> Butyrate (n-C4:0) [cytosol] + H+ [cytosol]. Butyrate transport via proton symport, reversible (periplasm), no gene assigned.
- Phosphoenolpyruvate [cytosol] + Cellobiose [extracellular space] => Pyruvate [cytosol] + 6pgg c [cytosol]. Cellobiose transport via PEPPyr PTS, no gene assigned.
- ATP [cytosol] + H2O [cytosol] + Cys-Gly [periplasm] => ADP [cytosol] + Cys-Gly [cytosol] + H+ [cytosol] + Phosphate [cytosol]. L-Cysteinylglycine (Cys-Gly) transport via ABC system (periplasm), encoded by (WP_018976045.1 and WP_018976046.1 and WP_018976047.1 and WP_018977380.1 and WP_018978666.1) or (WP_018976045.1 and WP_018976047.1 and WP_018976955.1 and WP_018977380.1 and WP_018978666.1).
- CO2 [periplasm] <=> CO2 [cytosol]. CO2 transporter via diffusion (periplasm), spontaneous (no gene).
- L-Carnitine [periplasm] + H+ [periplasm] <=> L-Carnitine [cytosol] + H+ [cytosol]. L-carnitine outward transport (H+ antiport), no gene assigned.
- ATP [cytosol] + H2O [cytosol] + Ethanesulfonate [periplasm] => ADP [cytosol] + Ethanesulfonate [cytosol] + H+ [cytosol] + Phosphate [cytosol]. Ethanesulfonate transport via ABC system (periplasm), no gene assigned.
- Ethanol [periplasm] <=> Ethanol [cytosol]. Ethanol reversible transport via diffusion (periplasm), spontaneous (no gene).
- ATP [cytosol] + CoA [cytosol] + H+ [periplasm] + 3-Methylbutanoic acid [periplasm] => AMP [cytosol] + H+ [cytosol] + Diphosphate [cytosol] + Isovaleryl-CoA [cytosol]. Fatty-acid--CoA ligase (isovalerate transport via vectoral Co-A coupling), no gene assigned.
- GTP [cytosol] + H2O [cytosol] + Fe2+ [periplasm] => Fe2+ [cytosol] + GDP [cytosol] + H+ [cytosol] + Phosphate [cytosol]. Iron (II) transport via ABC system (GTP) (periplasm), encoded by WP_018975053.1.
- GTP [cytosol] + H2O [cytosol] + Fe3+ [periplasm] => Fe3+ [cytosol] + GDP [cytosol] + H+ [cytosol] + Phosphate [cytosol]. Iron (III) transport via ABC system (GTP) (periplasm), encoded by WP_018975053.1.
- ATP [cytosol] + H2O [cytosol] + Ferrioxamine-B-fe [periplasm] => ADP [cytosol] + H+ [cytosol] + Phosphate [cytosol] + Ferrioxamine-B-fe [cytosol]. Ferrioxamine B fe transport via ABC system periplasm, no gene assigned.
- Ferrioxamine-B [periplasm] <=> Ferrioxamine-B [cytosol]. Ferrioxamine B facilitated transport periplasm, no gene assigned.
- D-Galacturonate [periplasm] + H+ [periplasm] <=> D-Galacturonate [cytosol] + H+ [cytosol]. D-galacturonate transport via proton symport, reversible (periplasm), no gene assigned.
- D-Gluconate [periplasm] + H+ [periplasm] <=> D-Gluconate [cytosol] + H+ [cytosol]. D-gluconate transport via proton symport, reversible (periplasm), encoded by WP_018977213.1.
- L-Glutamate [periplasm] + H+ [periplasm] <=> L-Glutamate [cytosol] + H+ [cytosol]. L-glutamate transport via proton symport, reversible (periplasm), encoded by WP_018975920.1.
- Glycerol [cytosol] <=> Glycerol [periplasm]. Glycerol transport via channel (periplasm), spontaneous (no gene).
- ATP [cytosol] + Reduced glutathione [cytosol] + H2O [cytosol] => ADP [cytosol] + H+ [cytosol] + Phosphate [cytosol] + Reduced glutathione [periplasm]. Glutathione export via ABC system (cytoplasm to periplasm), encoded by WP_018974949.1 or (WP_018976657.1 and WP_018976658.1).
- H2O [periplasm] <=> H2O [cytosol]. H2O transport via diffusion (periplasm), spontaneous (no gene).
- H2 [periplasm] <=> H2 [cytosol]. Hydrogen transport diffusion (periplasm), spontaneous (no gene).
- H+ [periplasm] + L-Histidine [periplasm] <=> H+ [cytosol] + L-Histidine [cytosol]. L-histidine reversible transport via proton symport (periplasm), encoded by WP_051086737.1.
- Myo-Inositol [periplasm] + Sodium [periplasm] => Myo-Inositol [cytosol] + Sodium [cytosol]. Na+/myo-inositol symporter (periplasm), encoded by WP_018977343.1.
- ATP [cytosol] + H2O [cytosol] + Isethionic acid [periplasm] => ADP [cytosol] + H+ [cytosol] + Isethionic acid [cytosol] + Phosphate [cytosol]. Isethionate transport via ABC system (periplasm), no gene assigned.
- L-alanine-L-glutamate [periplasm] + H+ [periplasm] => L-alanine-L-glutamate [cytosol] + H+ [cytosol]. L-alanyl-L-glutamate transport in via proton symport (periplasm), encoded by WP_018977962.1.
- Methanol [periplasm] <=> Methanol [cytosol]. Methanol reversible transport via diffusion (periplasm), spontaneous (no gene).
- H+ [periplasm] + S-Methyl-L-methionine [periplasm] => H+ [cytosol] + S-Methyl-L-methionine [cytosol]. S-methylmethionine permease (periplasm), encoded by WP_018978842.1.
- ATP [cytosol] + H2O [cytosol] + Methanesulfonate [periplasm] => ADP [cytosol] + H+ [cytosol] + Methanesulfonate [cytosol] + Phosphate [cytosol]. Methanesulfonate transport via ABC system (periplasm), no gene assigned.
- Nickel [cytosol] + H+ [periplasm] + Potassium [periplasm] => H+ [cytosol] + Potassium [cytosol] + Nickel [periplasm]. Nickel transport out via antiport (periplasm), no gene assigned.
- Formate [cytosol] + Oxalate [periplasm] <=> Oxalate [cytosol] + Formate [periplasm]. Oxalate:Formate antiporter (periplasm), no gene assigned.
- ATP [cytosol] + H2O [cytosol] + 1,2-didodecanoyl-sn-glycerol 3-phosphate [cytosol] => ADP [cytosol] + H+ [cytosol] + Phosphate [cytosol] + 1,2-didodecanoyl-sn-glycerol 3-phosphate [periplasm]. Phosphatidate transport via ABC system (n-C12:0, periplasm), encoded by WP_018976471.1 or WP_026293613.1 or WP_026293620.1.
- ATP [cytosol] + H2O [cytosol] + 1,2-ditetradecanoyl-sn-glycerol 3-phosphate [cytosol] => ADP [cytosol] + H+ [cytosol] + Phosphate [cytosol] + 1,2-ditetradecanoyl-sn-glycerol 3-phosphate [periplasm]. Phosphatidate transport via ABC system (n-C14:0, periplasm), encoded by WP_018976471.1 or WP_026293613.1 or WP_026293620.1.
- ATP [cytosol] + H2O [cytosol] + 1,2-ditetradec-7-enoyl-sn-glycerol 3-phosphate [cytosol] => ADP [cytosol] + H+ [cytosol] + Phosphate [cytosol] + 1,2-ditetradec-7-enoyl-sn-glycerol 3-phosphate [periplasm]. Phosphatidate transport via ABC system (n-C14:1, periplasm), encoded by WP_018976471.1 or WP_026293613.1 or WP_026293620.1.
- ATP [cytosol] + H2O [cytosol] + 1,2-dihexadecanoyl-sn-glycerol 3-phosphate [cytosol] => ADP [cytosol] + H+ [cytosol] + Phosphate [cytosol] + 1,2-dihexadecanoyl-sn-glycerol 3-phosphate [periplasm]. Phosphatidate transport via ABC system (n-C16:0, periplasm), encoded by WP_018976471.1 or WP_026293613.1 or WP_026293620.1.
- ATP [cytosol] + H2O [cytosol] + 1,2-dihexadec-9-enoyl-sn-glycerol 3-phosphate [cytosol] => ADP [cytosol] + H+ [cytosol] + Phosphate [cytosol] + 1,2-dihexadec-9-enoyl-sn-glycerol 3-phosphate [periplasm]. Phosphatidate transport via ABC system (n-C16:1, periplasm), encoded by WP_018976471.1 or WP_026293613.1 or WP_026293620.1.
- ATP [cytosol] + H2O [cytosol] + 1,2-dioctadecanoyl-sn-glycerol 3-phosphate [cytosol] => ADP [cytosol] + H+ [cytosol] + Phosphate [cytosol] + 1,2-dioctadecanoyl-sn-glycerol 3-phosphate [periplasm]. Phosphatidate transport via ABC system (n-C18:0, periplasm), encoded by WP_018976471.1 or WP_026293613.1 or WP_026293620.1.
- ATP [cytosol] + H2O [cytosol] + 1,2-dioctadec-11-enoyl-sn-glycerol 3-phosphate [cytosol] => ADP [cytosol] + H+ [cytosol] + Phosphate [cytosol] + 1,2-dioctadec-11-enoyl-sn-glycerol 3-phosphate [periplasm]. Phosphatidate transport via ABC system (n-C18:1, periplasm), encoded by WP_018976471.1 or WP_026293613.1 or WP_026293620.1.
- ATP [cytosol] + H2O [cytosol] + Phosphatidylethanolamine (didodecanoyl, n-C12:0) [cytosol] => ADP [cytosol] + H+ [cytosol] + Phosphate [cytosol] + Phosphatidylethanolamine (didodecanoyl, n-C12:0) [periplasm]. Phosphatidylethanolamine transport via ABC system (n-C12:0, periplasm), encoded by WP_018976471.1 or WP_026293613.1 or WP_026293620.1.
- ATP [cytosol] + H2O [cytosol] + Phosphatidylethanolamine (ditetradecanoyl, n-C14:0) [cytosol] => ADP [cytosol] + H+ [cytosol] + Phosphate [cytosol] + Phosphatidylethanolamine (ditetradecanoyl, n-C14:0) [periplasm]. Phosphatidylethanolamine transport via ABC system (n-C14:0, periplasm), encoded by WP_018976471.1 or WP_026293613.1 or WP_026293620.1.
- ATP [cytosol] + H2O [cytosol] + Phosphatidylethanolamine (ditetradec-7-enoyl, n-C14:1) [cytosol] => ADP [cytosol] + H+ [cytosol] + Phosphate [cytosol] + Phosphatidylethanolamine (ditetradec-7-enoyl, n-C14:1) [periplasm]. Phosphatidylethanolamine transport via ABC system (n-C14:1, periplasm), encoded by WP_018976471.1 or WP_026293613.1 or WP_026293620.1.
- ATP [cytosol] + H2O [cytosol] + Phosphatidylethanolamine (dihexadecanoyl, n-C16:0) [cytosol] => ADP [cytosol] + H+ [cytosol] + Phosphate [cytosol] + Phosphatidylethanolamine (dihexadecanoyl, n-C16:0) [periplasm]. Phosphatidylethanolamine transport via ABC system (n-C16:0, periplasm), encoded by WP_018976471.1 or WP_026293613.1 or WP_026293620.1.
- ATP [cytosol] + H2O [cytosol] + Phosphatidylethanolamine (dihexadec-9enoyl, n-C16:1) [cytosol] => ADP [cytosol] + H+ [cytosol] + Phosphate [cytosol] + Phosphatidylethanolamine (dihexadec-9enoyl, n-C16:1) [periplasm]. Phosphatidylethanolamine transport via ABC system (n-C16:1, periplasm), encoded by WP_018976471.1 or WP_026293613.1 or WP_026293620.1.
- ATP [cytosol] + H2O [cytosol] + Phosphatidylethanolamine (dioctadecanoyl, n-C18:0) [cytosol] => ADP [cytosol] + H+ [cytosol] + Phosphate [cytosol] + Phosphatidylethanolamine (dioctadecanoyl, n-C18:0) [periplasm]. Phosphatidylethanolamine transport via ABC system (n-C18:0, periplasm), encoded by WP_018976471.1 or WP_026293613.1 or WP_026293620.1.
- ATP [cytosol] + H2O [cytosol] + Phosphatidylglycerophosphate (didodecanoyl, n-C12:0) [cytosol] => ADP [cytosol] + H+ [cytosol] + Phosphate [cytosol] + Phosphatidylglycerophosphate (didodecanoyl, n-C12:0) [periplasm]. Phosphatidylglycerophosphate transport via ABC system (n-C12:0, periplasm), encoded by WP_018976471.1 or WP_026293613.1 or WP_026293620.1.
- ATP [cytosol] + H2O [cytosol] + Phosphatidylglycerophosphate (ditetradecanoyl, n-C14:0) [cytosol] => ADP [cytosol] + H+ [cytosol] + Phosphate [cytosol] + Phosphatidylglycerophosphate (ditetradecanoyl, n-C14:0) [periplasm]. Phosphatidylglycerophosphate transport via ABC system (n-C14:0, periplasm), encoded by WP_018976471.1 or WP_026293613.1 or WP_026293620.1.
- ATP [cytosol] + H2O [cytosol] + Phosphatidylglycerophosphate (dioctadec-11-enoyl, n-C18:1) [cytosol] => ADP [cytosol] + H+ [cytosol] + Phosphate [cytosol] + Phosphatidylglycerophosphate (dioctadec-11-enoyl, n-C18:1) [periplasm]. Phosphatidylglycerophosphate transport via ABC system (n-C18:1, periplasm), encoded by WP_018976471.1 or WP_026293613.1 or WP_026293620.1.
- ATP [cytosol] + H2O [cytosol] + Protoheme [cytosol] => ADP [cytosol] + H+ [cytosol] + Phosphate [cytosol] + Protoheme [periplasm]. Protoheme transport via ABC system (periplasm) (EC 3.6.3.41), encoded by WP_018975859.1 and WP_018975863.1 and WP_018975864.1.
- Propanal [cytosol] <=> Propanal [periplasm]. Propanal transport via channel (periplasm), no gene assigned.
- H+ [periplasm] + Propionate (n-C3:0) [periplasm] => H+ [cytosol] + Propionate (n-C3:0) [cytosol]. H+/Propionate symporter (periplasm), no gene assigned.
- H+ [periplasm] + L-Proline [periplasm] <=> H+ [cytosol] + L-Proline [cytosol]. L-proline reversible transport via proton symport (periplasm), encoded by WP_051086737.1.
- ATP [cytosol] + H2O [cytosol] + Putrescine [periplasm] => ADP [cytosol] + H+ [cytosol] + Phosphate [cytosol] + Putrescine [cytosol]. Putrescine transport via ABC system (periplasm) (EC 3.6.3.31), encoded by WP_018976354.1.
- H+ [periplasm] + Putrescine [periplasm] => H+ [cytosol] + Putrescine [cytosol]. Putrescine transport in via proton symport, encoded by WP_018977944.1.
- ATP [cytosol] + H2O [cytosol] + D-Ribose [periplasm] => ADP [cytosol] + H+ [cytosol] + Phosphate [cytosol] + D-Ribose [cytosol]. D-ribose transport via ABC system (periplasm) (EC 3.6.3.17), encoded by WP_018975443.1.
- ATP [cytosol] + H2O [cytosol] + Salmochelin-S4 [cytosol] => ADP [cytosol] + H+ [cytosol] + Phosphate [cytosol] + Salmochelin-S4 [periplasm]. Salmochelin S4 transport via ABC system periplasm, no gene assigned.
- Sodium [periplasm] + L-Serine [periplasm] => Sodium [cytosol] + L-Serine [cytosol]. L-serine via sodium symport (periplasm), encoded by WP_018978181.1.
- Spermidine [cytosol] + H+ [periplasm] => H+ [cytosol] + Spermidine [periplasm]. Spermidine transport out via proton antiport (periplasm), encoded by WP_018978299.1.
- Phosphoenolpyruvate [cytosol] + Sucrose [periplasm] => Pyruvate [cytosol] + Sucrose 6-phosphate [cytosol]. Sucrose transport via PEP:Pyr  (periplasm), encoded by WP_018975426.1.
- ATP [cytosol] + H2O [cytosol] + Sulfoacetate [periplasm] => ADP [cytosol] + H+ [cytosol] + Phosphate [cytosol] + Sulfoacetate [cytosol]. Sulfoacetate transport via ABC system (periplasm), no gene assigned.
- ATP [cytosol] + H2O [cytosol] + Taurine [periplasm] => ADP [cytosol] + H+ [cytosol] + Phosphate [cytosol] + Taurine [cytosol]. Taurine transport via ABC system (periplasm) (EC 3.6.3.36), no gene assigned.
- Sodium [periplasm] + L-Threonine [periplasm] => Sodium [cytosol] + L-Threonine [cytosol]. L-threonine  via sodium symport (periplasm), encoded by WP_018978181.1.
- H+ [periplasm] + Uracil [periplasm] => H+ [cytosol] + Uracil [cytosol]. Uracil transport in via proton symport (periplasm), encoded by WP_018975854.1.
- H+ [periplasm] + Uridine [periplasm] <=> H+ [cytosol] + Uridine [cytosol]. Uridine transport in via proton symport (periplasm), no gene assigned.
- L-Arabinose [periplasm] + H+ [periplasm] <=> L-Arabinose [cytosol] + H+ [cytosol]. L-arabinose transport via proton symport (periplasm), encoded by WP_018976242.1.
- L-Arabinose [cytosol] + H+ [periplasm] => H+ [cytosol] + L-Arabinose [periplasm]. L-arabinose transport via proton antiport (periplasm), encoded by WP_018978079.1.
- ATP [cytosol] + L-Cysteine [cytosol] + H2O [cytosol] => ADP [cytosol] + H+ [cytosol] + Phosphate [cytosol] + L-Cysteine [periplasm]. L-cysteine export via ABC system (cytoplasm to periplasm) (EC 3.6.3.21), encoded by WP_018976657.1 and WP_018976658.1.
- ATP [cytosol] + H2O [cytosol] + L-Cysteine [periplasm] => ADP [cytosol] + L-Cysteine [cytosol] + H+ [cytosol] + Phosphate [cytosol]. L-cysteine uptake via ABC system (periplasm) (EC 3.6.3.21), encoded by WP_018976294.1 and WP_018976296.1 and WP_018978323.1.
- L-Cysteine [cytosol] => L-Cysteine [periplasm]. L-cysteine export via facilitated transport, encoded by WP_018976551.1 or WP_018977069.1 or WP_018977074.1.
- H+ [periplasm] + D Arabinose [periplasm] => H+ [cytosol] + D Arabinose [cytosol]. D-arabinose transport via proton symport (periplasm), encoded by WP_018976242.1.
- H+ [periplasm] + D Arabinose [cytosol] => H+ [cytosol] + D Arabinose [periplasm]. D-arabinose transport via proton antiport (periplasm), encoded by WP_018975583.1 or WP_018978079.1.
- Lactose [cytosol] + H+ [periplasm] => H+ [cytosol] + Lactose [periplasm]. Lactose transport via proton aniport (periplasm), encoded by WP_018978079.1.
- H+ [periplasm] + Lactose [periplasm] <=> H+ [cytosol] + Lactose [cytosol]. Lactose transport via proton symport (periplasm), encoded by WP_018977557.1.
- H+ [periplasm] + L-Lysine [periplasm] => H+ [cytosol] + L-Lysine [cytosol]. L-lysine transport in via proton symport (periplasm), encoded by WP_018978261.1.
- L-Lysine [cytosol] + H+ [periplasm] => H+ [cytosol] + L-Lysine [periplasm]. L-lysine transport out via proton antiport (cytoplasm to periplasm), encoded by WP_018977109.1.
- H+ [periplasm] + Melibiose [periplasm] => H+ [cytosol] + Melibiose [cytosol]. Melibiose transport in via symport (periplasm), no gene assigned.
- Melibiose [cytosol] + H+ [periplasm] => H+ [cytosol] + Melibiose [periplasm]. Melibiose transport in via antiport (periplasm), encoded by WP_018978079.1.

Subsystem: Transport, Inner Membrane